Organism: Furnarius figulus. Proteins placed by automatic annotation (unreviewed entries).

Sub-pathway: IMP from hypoxanthine
Step 1 of 1: hypoxanthine phosphoribosyltransferase (EC 2.4.2.8). Genes: Hprt1_1 (FURFIG_R11531, A0A7K5BDE4)
  IMP + diphosphate = hypoxanthine + 5-phospho-alpha-D-ribose 1-diphosphate [RHEA:17973]
  GMP + diphosphate = guanine + 5-phospho-alpha-D-ribose 1-diphosphate [RHEA:25424]

Not placed at a step:
Other members. Genes: Ampd3 (FURFIG_R06520, A0A7K5ALR9), Ampd2_0 (FURFIG_R02034, A0A7K5B528), Ampd1 (FURFIG_R09543, A0A7K5BAI2)

Pathway: IMP biosynthesis via salvage pathway (purine metabolism) in Furnarius figulus.
